A KEGG organism pathway
Organism: Methylosinus sp. C49 (Prokaryotes > Bacteria > Alphaproteobacteria > Methylosinus)
Projected from a reference pathway through KEGG orthologs, so not all of it need apply to this organism.

Reactions
* Toluene => Benzyl alcohol. Benzyl alcohol + 2 Oxidized ferredoxin + H2O <=> Toluene + Oxygen + 2 Reduced ferredoxin + 2 H+ (R02550, EC 1.14.15.26, 1.14.13.-). Catalysed by toluene monooxygenase system ferredoxin subunit: MSC49_03140.
* Toluene => 3-Cresol. Toluene + Oxygen + NADPH + H+ <=> 3-Cresol + NADP+ + H2O (R03562, EC 1.14.13.-). Catalysed by toluene monooxygenase system ferredoxin subunit: MSC49_03140.
* Toluene => 4-Cresol. Toluene + NADH + H+ + Oxygen <=> 4-Cresol + NAD+ + H2O (R05666, EC 1.14.13.236). Catalysed by toluene monooxygenase system ferredoxin subunit: MSC49_03140.

The pathway described above: Toluene degradation - Methylosinus sp. C49
KEGG pathway mecq00623
Class: Metabolism > Xenobiotics biodegradation and metabolism
